Triacylglycerol biosynthesis in Microbispora cellulosiformans

Class: Glycerolipid metabolism. Proteins placed by automatic annotation (unreviewed entries).

Member: diacylglycerol O-acyltransferase (EC 2.3.1.20). Genes: F5972_15945 (A0A5J5K5G4), F5972_04680 (A0A5J5K8U3)
  an acyl-CoA + a 1,2-diacyl-sn-glycerol = a triacyl-sn-glycerol + CoA [RHEA:10868]
